Osmoregulated periplasmic glucan (OPG) biosynthesis in Xanthomonas theicola

Class: Glycan metabolism. Proteins placed by automatic annotation (unreviewed entries).

Other members. Genes: opgH (XthCFBP4691_14680, A0A2S6ZCM8), opgD (XthCFBP4691_08720, A0A2S6ZGC7)
